Organism: Bradyrhizobium macuxiense. Proteins placed by automatic annotation (unreviewed entries).

Sub-pathway: L-alanine and anthranilate from L-kynurenine
Step 1 of 1: kynureninase (EC 3.7.1.3). Genes: kynU (FBZ93_101362, A0A560MIC0)
  3-hydroxy-L-kynurenine + H2O = 3-hydroxyanthranilate + L-alanine + H(+) [RHEA:25143]
  L-kynurenine + H2O = anthranilate + L-alanine + H(+) [RHEA:16813]

Pathway: L-kynurenine degradation (amino-acid degradation) in Bradyrhizobium macuxiense.
